L-tyrosine biosynthesis in Laetiporus sulphureus 93-53

Class: Amino-acid biosynthesis. Proteins placed by automatic annotation (unreviewed entries).

Sub-pathway: (4-hydroxyphenyl)pyruvate from prephenate (NADP(+) route)
Step 1 of 1: prephenate dehydrogenase (NADP(+)) (EC 1.3.1.13). Genes: LAESUDRAFT_695169 (A0A165FXT8)
  prephenate + NADP(+) = 3-(4-hydroxyphenyl)pyruvate + CO2 + NADPH [RHEA:21640]
